A KEGG organism pathway
Organism: Trichlorobacter ammonificans (Prokaryotes > Bacteria > Thermodesulfobacteriota > Trichlorobacter)
The steps and any description are KEGG's general ones. This genome's genes are matched to them by orthology.

[Reaction sequence 1]
1) (S)-Malate <=> Pyruvate + CO2. (S)-Malate + NADP+ <=> Pyruvate + CO2 + NADPH + H+ (R00216, EC 1.1.1.40). Catalysed by malate dehydrogenase (oxaloacetate-decarboxylating)(NADP+): maeB (GEAMG1_0460).
2) Pyruvate => Phosphoenolpyruvate. ATP + Pyruvate + Orthophosphate <=> AMP + Phosphoenolpyruvate + Diphosphate (R00206, EC 2.7.9.1). Catalysed by pyruvate, orthophosphate dikinase: ppdK (GEAMG1_0415).

[Reaction sequence 2 (genes listed for only part of it)]
1) CO2 + D-Ribulose 1,5-bisphosphate => 3-Phospho-D-glycerate. Reaction R00024. No gene is listed for this step.
2) 3-Phospho-D-glycerate => 3-Phospho-D-glyceroyl phosphate. ATP + 3-Phospho-D-glycerate <=> ADP + 3-Phospho-D-glyceroyl phosphate (R01512, EC 2.7.2.3). Catalysed by phosphoglycerate kinase: pgk (GEAMG1_0861).
3) 3-Phospho-D-glyceroyl phosphate => D-Glyceraldehyde 3-phosphate. D-Glyceraldehyde 3-phosphate + Orthophosphate + NAD+ <=> 3-Phospho-D-glyceroyl phosphate + NADH + H+ (R01061, EC 1.2.1.12). Catalysed by glyceraldehyde 3-phosphate dehydrogenase (phosphorylating): gapA (GEAMG1_0862).
4) D-Glyceraldehyde 3-phosphate <=> Glycerone phosphate (R01015, EC 5.3.1.1). Catalysed by triosephosphate isomerase (TIM): tpiA (GEAMG1_0860).
5) D-Glyceraldehyde 3-phosphate + Glycerone phosphate => D-Fructose 1,6-bisphosphate. D-Fructose 1,6-bisphosphate <=> Glycerone phosphate + D-Glyceraldehyde 3-phosphate (R01068, EC 4.1.2.13). Catalysed by fructose-bisphosphate aldolase, class II: fba (GEAMG1_2251).
6) D-Fructose 1,6-bisphosphate => D-Fructose 6-phosphate. D-Fructose 1,6-bisphosphate + H2O <=> D-Fructose 6-phosphate + Orthophosphate (R00762, EC 3.1.3.11). Catalysed by fructose-1,6-bisphosphatase I: fbp (GEAMG1_1795).
7) D-Fructose 6-phosphate + D-Glyceraldehyde 3-phosphate <=> D-Erythrose 4-phosphate + D-Xylulose 5-phosphate (R01067, EC 2.2.1.1). Catalysed by transketolase: tkt (GEAMG1_1930).
8) D-Erythrose 4-phosphate + Glycerone phosphate => Sedoheptulose 1,7-bisphosphate. Sedoheptulose 1,7-bisphosphate <=> Glycerone phosphate + D-Erythrose 4-phosphate (R01829, EC 4.1.2.13). Catalysed by fructose-bisphosphate aldolase, class II: fba.
9) From the product of step 7: D-Erythrose 4-phosphate + D-Fructose 6-phosphate => Sedoheptulose 7-phosphate + D-Glyceraldehyde 3-phosphate. Sedoheptulose 7-phosphate + D-Glyceraldehyde 3-phosphate <=> D-Erythrose 4-phosphate + D-Fructose 6-phosphate (R08575, EC 2.2.1.2). Catalysed by transaldolase: tal (GEAMG1_2829).
10) From the product of step 8: Sedoheptulose 1,7-bisphosphate => Sedoheptulose 7-phosphate. Reaction R01845. No gene is listed for this step.
11) Sedoheptulose 7-phosphate + D-Glyceraldehyde 3-phosphate <=> D-Ribose 5-phosphate + D-Xylulose 5-phosphate (R01641, EC 2.2.1.1). Catalysed by transketolase: tkt.
12) D-Ribose 5-phosphate <=> D-Ribulose 5-phosphate (R01056, EC 5.3.1.6). Catalysed by ribose 5-phosphate isomerase B: rpiB (GEAMG1_1188).
13) From the product of step 11: D-Xylulose 5-phosphate => D-Ribulose 5-phosphate. D-Ribulose 5-phosphate <=> D-Xylulose 5-phosphate (R01529, EC 5.1.3.1). Catalysed by ribulose-phosphate 3-epimerase: rpe (GEAMG1_2671).
14) D-Ribulose 5-phosphate => D-Ribulose 1,5-bisphosphate. Reaction R01523. No gene is listed for this step.

[Further reactions]
* Oxaloacetate => (S)-Malate. (S)-Malate + NAD+ <=> Oxaloacetate + NADH + H+ (R00342, EC 1.1.1.37). Catalysed by malate dehydrogenase: mdh (GEAMG1_0472).

This pathway is Carbon fixation in photosynthetic organisms - Trichlorobacter ammonificans.
KEGG pathway tamm00710
Class: Metabolism > Energy metabolism

[Modules complete in this genome]
* CAM (Crassulacean acid metabolism), light (M00169)
